Glutamate degradation

Organism: Corchorus capsularis
Source: Plant Reactome R-CCP-1119458; GO: GABA shunt (GO:0006540)

Inferred computationally, by protein orthology, from the curated rice pathway; names of forms and residue numbers follow that pathway's proteins.

Parent pathway: Amino acid catabolism

Steps in order:

Reaction 1: Formation of GABA
Equation: L-Glu => CO2 + GABA
Compartment: cytosol
Enzyme or catalyst: CCACVL1_23883, glutamate decarboxylase activity (EC 4.1.1.15)
Where:
  L-Glu = L-glutamate(1-)
  GABA = gamma-aminobutyric acid zwitterion
Leads to: step 2

Reaction 2: Formation of succinic semialdehyde
Equation: GABA + PYR => L-Ala + SUCCSA
Compartment: mitochondrial matrix
Enzyme or catalyst: CCACVL1_21356 [mitochondrion], 4-aminobutyrate:pyruvate transaminase activity (EC 2.6.1.96)
Where:
  PYR = pyruvate
  L-Ala = L-alanine zwitterion
  SUCCSA = 4-oxobutanoate
Leads to: step 3

Reaction 3: Formation of succinate
Equation: H2O + NAD+ [mitochondrial matrix] + SUCCSA [mitochondrial matrix] => SUCCA [mitochondrial matrix] + NADH [mitochondrial matrix]
Enzyme or catalyst: CCACVL1_03447 [mitochondrion], succinate-semialdehyde dehydrogenase (NAD+) activity (EC 1.2.1.24)
Where:
  SUCCA = succinate(2-)

Members (3): CCACVL1_03447, CCACVL1_21356, CCACVL1_23883